# Sys1
Organism: Mus musculus (translated from human by orthology)
Identifier: D6RE24

Regulation collected from pathway and interaction resources:
- Ar (Androgen receptor) regulates transcription of Sys1 [HTRIdb; PMID 20610535]